L-threonine degradation via oxydo-reductase pathway in Actinokineospora alba

Class: Amino-acid degradation. Proteins placed by automatic annotation (unreviewed entries).

Sub-pathway: glycine from L-threonine
Step 1 of 2: L-threonine 3-dehydrogenase (EC 1.1.1.103). Genes: tdh (SAMN05192558_106423, A0A1H0Q603)
  L-threonine + NAD(+) = (2S)-2-amino-3-oxobutanoate + NADH + H(+) [RHEA:13161]
Step 2 of 2: glycine C-acetyltransferase (EC 2.3.1.29). Genes: kbl (SAMN05192558_106424, A0A1H0Q5U5)
  glycine + acetyl-CoA = (2S)-2-amino-3-oxobutanoate + CoA [RHEA:20736]
